Propanoate degradation in Aeromicrobium phragmitis

Class: Organic acid metabolism. Proteins placed by automatic annotation (unreviewed entries).

Member: aconitate hydratase (EC 4.2.1.3). Genes: D9V41_12210 (A0A3L8PIU3)
  citrate = D-threo-isocitrate [RHEA:10336]
Member: 3-isopropylmalate dehydratase (EC 4.2.1.33). Genes: leuC (D9V41_06120, A0A3L8PQA8)
  (2R,3S)-3-isopropylmalate = (2S)-2-isopropylmalate [RHEA:32287]
